A KEGG organism pathway
Organism: Raineyella fluvialis (Prokaryotes > Bacteria > Actinomycetota > Raineyella)
Genes are placed on KEGG's reference pathway by orthology. The organism may not use every step.

Reactions
* 1-Hydroxymethylnaphthalene => 1-Naphthaldehyde. 1-Hydroxymethylnaphthalene + NAD+ <=> 1-Naphthaldehyde + NADH + H+ (R06917, EC 1.1.1.1). Catalysed by alcohol dehydrogenase, propanol-preferring: Rai3103_10745, Rai3103_03375.
* (2-Naphthyl)methanol => 2-Naphthaldehyde. (2-Naphthyl)methanol + NAD+ <=> 2-Naphthaldehyde + NADH + H+ (R06927, EC 1.1.1.1). Catalysed by alcohol dehydrogenase, propanol-preferring: Rai3103_10745, Rai3103_03375.

This pathway is Naphthalene degradation - Raineyella fluvialis.
KEGG pathway rain00626
Class: Metabolism > Xenobiotics biodegradation and metabolism
